Organism: Nonomuraea longispora. Proteins placed by automatic annotation (unreviewed entries).

Member: UDP-N-acetylglucosamine diphosphorylase (EC 2.7.7.23); glucosamine-1-phosphate N-acetyltransferase (EC 2.3.1.157). Genes: glmU (E1267_33190, A0A4R4N2L1)
  N-acetyl-alpha-D-glucosamine 1-phosphate + UTP + H(+) = UDP-N-acetyl-alpha-D-glucosamine + diphosphate [RHEA:13509]
  alpha-D-glucosamine 1-phosphate + acetyl-CoA = N-acetyl-alpha-D-glucosamine 1-phosphate + CoA + H(+) [RHEA:13725]

Pathway: LPS lipid A biosynthesis (bacterial outer membrane biogenesis) in Nonomuraea longispora.
